# Exopolysaccharide biosynthesis - Iocasia frigidifontis
KEGG pathway ifn00543
Organism: Iocasia frigidifontis (Prokaryotes > Bacteria > Clostridia > Iocasia)
Derived from the reference map by orthology, which does not show that the pathway is active here.
Class: Metabolism > Glycan biosynthesis and metabolism

Extracellular polysaccharides or exopolysaccharides (EPS) are diverse macromolecules synthesized by microorganisms and secreted into the surrounding environment. Major parts of biofilms for bacterial communities are formed by exopolysaccharides, such as colonic acid, alginate, Psl polysaccharide, poly-N-acetyl-glucosamine and vibrio polysaccharide. Other examples of EPSs include amylovoran and stewartan in plant-pathogenic bacteria, as well as industrially used xanthan.

## Genes
  GM661_02175: undecaprenyl/decaprenyl-phosphate alpha-N-acetylglucosaminyl 1-phosphate transferase [K02851; EC 2.7.8.33, 2.7.8.35]
  cysE (GM661_18475): serine O-acetyltransferase [K00640; EC 2.3.1.30]
